2817478.3 (emmamglass/ProbioticsAndWomensHealth): D-Alanine metabolism
Organism: Bacillus hominis
4 reactions and 10 genes.
The model file names no subsystems; reactions are grouped by the subsystem or pathway that their identifiers have in BiGG, VMH, KEGG or MetaCyc, so a group may be only a fragment of its pathway.
Gene identifiers with a prefix, such as rrs:RoseRS_2559, appear to be sequence matches in KEGG and can belong to other species.

1. ALAR, EC 5.1.1.1
   L-Alanine ⇌ D-Alanine  (cytosol)
   Genes: rrs:RoseRS_2559 or bmyo:BG05_3912 or bwe:BcerKBAB4_0230

2. D-Alanine Aminotransferase, EC 2.6.1.21
   2-Oxoglutarate + D-Alanine ⇌ D-Glutamate + Pyruvate  (cytosol)
   Genes: bmyo:BG05_3779 or bwe:BcerKBAB4_5026

3. ALAALAr, EC 6.3.2.4
   ATP + 2 D-Alanine → Ala-Ala + ADP + Phosphate + H+  (cytosol)
   Genes: bww:bwei_2305 or bwe:BcerKBAB4_0223 or elm:ELI_4118

4. D-Alanine:poly(ribitol phosphate) ligase (AMP-forming), EC 6.1.1.13
   (Ribitol phosphate)n + ATP + D-Alanine ⇌ O-D-Alanyl-poly(ribitol phosphate) + PPi + AMP + H+  (cytosol)
   Genes: bwe:BcerKBAB4_1294 or bwe:BcerKBAB4_1292

Genes: rrs:RoseRS_2559, bmyo:BG05_3912, bwe:BcerKBAB4_0230, bmyo:BG05_3779, bwe:BcerKBAB4_5026, bww:bwei_2305, bwe:BcerKBAB4_0223, elm:ELI_4118, bwe:BcerKBAB4_1294, bwe:BcerKBAB4_1292